Organism: Spirodela polyrhiza
Source: MapMan bin assignment (MapMan store resource 545)

Genes assigned to this bin (1):
- spipo3g0047400

MapMan bin: Carbohydrate metabolism > gluconeogenesis > pyruvate orthophosphate dikinase activity > pyruvate orthophosphate dikinase
Identifier: 3.10.2.1
Parent bin: Carbohydrate metabolism > gluconeogenesis > pyruvate orthophosphate dikinase activity
